A KEGG organism pathway
Organism: Chlamydotis macqueenii (Macqueen's bustard) (Eukaryotes > Animals > Birds > other Neoaves)
The steps and any description are KEGG's general ones. This genome's genes are matched to them by orthology.

Reaction sequence 1
1) 1-Phosphatidyl-D-myo-inositol => (GlcNAc)1 (Ino-P)1. UDP-N-acetyl-D-glucosamine + 1-Phosphatidyl-D-myo-inositol <=> UDP + G00143 (R05916, EC 2.4.1.198). Catalysed by phosphatidylinositol N-acetylglucosaminyltransferase subunit A: PIGA (104477040); phosphatidylinositol N-acetylglucosaminyltransferase subunit H: PIGH (104476275); phosphatidylinositol N-acetylglucosaminyltransferase subunit Q: PIGQ (104476837); phosphatidylinositol N-acetylglucosaminyltransferase subunit P: PIGP (104473700); dolichol phosphate-mannose biosynthesis regulatory protein: DPM2 (104482298); phosphatidylinositol N-acetylglucosaminyltransferase subunit Y: PIGY (104475797).
2) (GlcNAc)1 (Ino-P)1 => (GlcN)1 (Ino-P)1. G00143 + H2O <=> G00144 + Acetate (R05917, EC 3.5.1.89). Catalysed by N-acetylglucosaminylphosphatidylinositol deacetylase: PIGL (104474474).
3) (GlcN)1 (Ino-P)1 => (GlcN)1 (Ino(acyl)-P)1. G00144 + Palmitoyl-CoA <=> G00145 + CoA (R05918, EC 2.3.-.-). Catalysed by glucosaminylphosphatidylinositol acyltransferase: PIGW (104477405).
4) (GlcN)1 (Ino(acyl)-P)1 => (GlcN)1 (Ino(acyl)-P)1 (Man)1. Dolichyl phosphate D-mannose + G00145 <=> Dolichyl phosphate + G00146 (R05919, EC 2.4.1.-). Catalysed by GPI mannosyltransferase 1 subunit M: PIGM (104481888); GPI mannosyltransferase 1 subunit X: PIGX (104474681).
5) (GlcN)1 (Ino(acyl)-P)1 (Man)1 <=> (GlcN)1 (Ino(acyl)-P)1 (Man)2. G00146 + Dolichyl phosphate D-mannose <=> G13128 + Dolichyl phosphate (R12350, EC 2.4.1.-). Catalysed by GPI mannosyltransferase 2: PIGV (104481299).
6) (GlcN)1 (Ino(acyl)-P)1 (Man)2 <=> (GlcN)1 (Ino(acyl)-P)1 (Man)2 (EtN)1 (P)1. G13128 + Phosphatidylethanolamine <=> G00148 + 1,2-Diacyl-sn-glycerol (R12351, EC 2.7.-.-). Catalysed by GPI ethanolamine phosphate transferase 1: PIGN (104482634).
7) (GlcN)1 (Ino(acyl)-P)1 (Man)2 (EtN)1 (P)1 => (GlcN)1 (Ino(acyl)-P)1 (Man)3 (EtN)1 (P)1. Dolichyl phosphate D-mannose + G00148 <=> Dolichyl phosphate + G00149 (R05922, EC 2.4.1.-). Catalysed by GPI mannosyltransferase 3: PIGB (104486995).
8) (GlcN)1 (Ino(acyl)-P)1 (Man)3 (EtN)1 (P)1 => (GlcN)1 (Ino(acyl)-P)1 (Man)3 (EtN)2 (P)2. Phosphatidylethanolamine + G00149 <=> 1,2-Diacyl-sn-glycerol + G13044 (R08107, EC 2.7.-.-). Catalysed by GPI ethanolamine phosphate transferase 2/3 subunit F: PIGF (104472928); GPI ethanolamine phosphate transferase 3 subunit O: PIGO (104473410).
9) (GlcN)1 (Ino(acyl)-P)1 (Man)3 (EtN)2 (P)2 => (GlcN)1 (Ino(acyl)-P)1 (Man)3 (EtN)3 (P)3. Phosphatidylethanolamine + G13044 <=> 1,2-Diacyl-sn-glycerol + G13152 (R12702, EC 2.7.-.-). Catalysed by GPI ethanolamine phosphate transferase 2/3 subunit F: PIGF.

Reaction sequence 2 (genes listed for only part of it)
1) C22970 => C22971. C22970 + H2O <=> C22971 + Hexadecanoic acid (R13398, EC 3.-.-.-). Catalysed by GPI inositol-deacylase: PGAP1 (104473712).
2) C22971 => C22963. C22971 + H2O <=> C22963 + Ethanolamine phosphate (R13399, EC 3.1.-.-). Catalysed by ethanolamine phosphate phosphodiesterase: MPPE1 (104482281).
3) C22963 => C22964. Reaction R13394. No gene is listed for this step.
4) C22964 => C22965. C22964 + Stearoyl-CoA <=> C22965 + CoA (R13396, EC 2.3.1.-). Catalysed by post-GPI attachment to proteins factor 2: PGAP2 (104475752).

Further reactions
- (GlcN)1 (Ino-P)1 => 6-(alpha-D-glucosaminyl)-1D-myo-inositol. G00144 + H2O <=> 6-(alpha-D-glucosaminyl)-1D-myo-inositol + Phosphatidate (R06623, EC 3.1.4.50). Catalysed by glycosylphosphatidylinositol phospholipase D: GPLD1 (104478271).
- Dolichyl phosphate D-mannose + (GlcN)1 (Ino(acyl)-P)1 (Man)3 (EtN)1 (P)1 => (GlcN)1 (Ino(acyl)-P)1 (Man)4 (EtN)1 (P)1. Dolichyl phosphate D-mannose + G00149 <=> Dolichyl phosphate + G00140 (R07129, EC 2.4.1.-). Catalysed by GPI mannosyltransferase 4: PIGZ (104473738).
- (GlcN)1 (Ino(acyl)-P)1 (Man)4 (EtN)1 (P)1 + Phosphatidylethanolamine => (GlcN)1 (Ino(acyl)-P)1 (Man)4 (EtN)2 (P)2. Phosphatidylethanolamine + G00140 <=> 1,2-Diacyl-sn-glycerol + G00141 (R05923, EC 2.7.-.-). Catalysed by GPI ethanolamine phosphate transferase 2/3 subunit F: PIGF; GPI ethanolamine phosphate transferase 3 subunit O: PIGO.
- (GlcN)1 (Ino(acyl)-P)1 (Man)4 (EtN)2 (P)2 + Phosphatidylethanolamine => (GlcN)1 (Ino(acyl)-P)1 (Man)4 (EtN)3 (P)3. Phosphatidylethanolamine + G00141 <=> 1,2-Diacyl-sn-glycerol + G00151 (R05924, EC 2.7.-.-). Catalysed by GPI ethanolamine phosphate transferase 2/3 subunit F: PIGF.
- C22972 => Hexadecanoic acid + C22966. C22972 + H2O <=> C22966 + Hexadecanoic acid (R12687, EC 3.-.-.-). Catalysed by GPI inositol-deacylase: PGAP1.

Other genes on the map
- PIGK (104477172): GPI-anchor transamidase [K05290]
- PIGS (104479241): LOW QUALITY PROTEIN: GPI transamidase component PIG-S [K05291]
- PIGT (104482888): GPI transamidase component PIG-T [K05292]
- PIGU (104479350): phosphatidylinositol glycan anchor biosynthesis class U protein [K05293]

This pathway is Glycosylphosphatidylinositol (GPI)-anchor biosynthesis - Chlamydotis macqueenii (Macqueen's bustard).
KEGG pathway cmac00563
Class: Metabolism > Glycan biosynthesis and metabolism

Cell surface proteins can be attached to the cell membrane via the glycolipid structure called glycosylphosphatidylinositol (GPI) anchor. Hundreds of GPI-anchored proteins have been identified in many eukaryotes ranging from protozoa and fungi to mammals. All protein-linked GPI anchors share a common core structure, characterized by the substructure Man (a1-4) GlcN (a1-6) myo-inositol-1P-lipid. Biosynthesis of GPI anchors proceeds in three stages: (i) preassembly of a GPI precursor in the ER membrane, (ii) attachment of the GPI to the C-terminus of a newly synthesized protein in the lumen of the ER, and (iii) lipid remodeling and/or carbohydrate side-chain modifications in the ER and the Golgi. Defects of GPI anchor biosynthesis gene result in a genetic disorder, paroxysmal nocturnal hemoglobinuria.
